Protein lipoylation via endogenous pathway in Bos indicus

Class: Protein modification. Proteins placed by automatic annotation (unreviewed entries).

Sub-pathway: protein N(6)-(lipoyl)lysine from octanoyl-[acyl-carrier-protein]
Step 1 of 2: lipoyl(octanoyl) transferase (EC 2.3.1.181). Genes: LIPT2 (A0A6P5D035)
  octanoyl-[ACP] + L-lysyl-[protein] = N(6)-octanoyl-L-lysyl-[protein] + holo-[ACP] + H(+) [RHEA:17665]
Step 2 of 2: lipoyl synthase (EC 2.8.1.8). Genes: LIAS (A0A6P5BXX2)
  [[Fe-S] cluster scaffold protein carrying a second [4Fe-4S](2+) cluster] + N(6)-octanoyl-L-lysyl-[protein] + 2 oxidized [2Fe-2S]-[ferredoxin] + 2 S-adenosyl-L-methionine + 4 H(+) = [[Fe-S] cluster scaffold protein] + N(6)-[(R)-dihydrolipoyl]-L-lysyl-[protein] + 4 Fe(3+) + 2 hydrogen sulfide + 2 5'-deoxyadenosine + 2 L-methionine + 2 reduced [2Fe-2S]-[ferredoxin] [RHEA:16585]
